Organism: Candidatus Nitrosacidicoccus tergens. Proteins placed by automatic annotation (unreviewed entries).

Sub-pathway: 3-deoxy-D-manno-octulosonate from D-ribulose 5-phosphate
Step 2 of 3: 3-deoxy-8-phosphooctulonate synthase (EC 2.5.1.55). Genes: kdsA (NSCAC_0795, A0A7G1Q9X4)
  D-arabinose 5-phosphate + phosphoenolpyruvate + H2O = 3-deoxy-alpha-D-manno-2-octulosonate-8-phosphate + phosphate [RHEA:14053]

Pathway: 3-deoxy-D-manno-octulosonate biosynthesis (carbohydrate biosynthesis) in Candidatus Nitrosacidicoccus tergens.
